GMP biosynthesis in Blautia hydrogenotrophica DSM 10507

Class: Purine metabolism. Proteins placed by automatic annotation (unreviewed entries).

Other members. Genes: RUMHYD_03620 (C0CRV4)
